Ethanolamine degradation in Vibrio alginolyticus NBRC 15630 = ATCC 17749

Class: Amine and polyamine degradation. Proteins placed by automatic annotation (unreviewed entries).

Member: ethanolamine ammonia-lyase (EC 4.3.1.7). Genes: eutC (N646_3725, A0A2I3CNC6)
  ethanolamine = acetaldehyde + NH4(+) [RHEA:15313]
